Organism: Durio zibethinus
Source: MapMan bin assignment (PLAZA 5.0)

Amylase activities (18):
Duzib093G2120, Duzib052G0769, Duzib213G0365, Duzib205G0917, Duzib093G1969, Duzib106G1423, Duzib268G0604, Duzib093G1978, Duzib248G1546, Duzib106G0886, Duzib147G1261, Duzib151G0511, Duzib151G0851, Duzib084G0640, Duzib251G0295, Duzib268G1379, Duzib093G2100, Duzib212G0590

Activities (2):
Duzib114G0641, Duzib093G0557

Plastidial glucanotransferase (1):
Duzib147G0722

Plastidial alpha-glucan phosphorylase (3):
Duzib147G0420, Duzib264G0328, Duzib251G0211

MapMan bin: Carbohydrate metabolism > starch metabolism > degradation > hydrolysis and phosphorolysis
Identifier: 3.2.3.3
Parent bin: Carbohydrate metabolism > starch metabolism > degradation
Child terms with annotated genes: Carbohydrate metabolism > starch metabolism > degradation > hydrolysis and phosphorolysis > amylase activities (18); Carbohydrate metabolism > starch metabolism > degradation > hydrolysis and phosphorolysis > starch-debranching activities (2); Carbohydrate metabolism > starch metabolism > degradation > hydrolysis and phosphorolysis > plastidial glucanotransferase (DPE1) (1); Carbohydrate metabolism > starch metabolism > degradation > hydrolysis and phosphorolysis > plastidial alpha-glucan phosphorylase (3)
